Organism: Rattus norvegicus (translated from human by orthology)

Regulation collected from pathway and interaction resources:
- A0A0G2JSI8 regulates transcription of [this gene product] [HTRIdb; PMID 20610535]
- Sp1 (Transcription factor Sp1) induces transcription of [this gene product] [ENCODE-distal, ExTRI, GEREDB, NTNU.Curated; PMID 15854045]
- Sp3 induces transcription of [this gene product] [ExTRI, GEREDB, NTNU.Curated; PMID 15854045]

Target: Padi2
Identifier: F1LPA6